MapMan bin: Cellular respiration > tricarboxylic acid cycle > succinate dehydrogenase complex > components > component SDH7
Species: Marchantia polymorpha
Database: MapMan bin assignment (PLAZA 5.0)
Identifier: 2.3.6.1.7
Parent bin: Cellular respiration > tricarboxylic acid cycle > succinate dehydrogenase complex > components

Genes assigned to this bin (1):
- Mapoly0038s0062
